Organism: Roseibium suaedae. Proteins placed by automatic annotation (unreviewed entries).

Sub-pathway: AMP from ADP
Step 1 of 1: adenylate kinase (EC 2.7.4.3). Genes: adk (SAMN05444272_1726, A0A1M7FWR1)
  AMP + ATP = 2 ADP [RHEA:12973]

Sub-pathway: AMP from adenine
Step 1 of 1: adenine phosphoribosyltransferase (EC 2.4.2.7). Genes: apt (SAMN05444272_2304, A0A1M7HR79)
  AMP + diphosphate = 5-phospho-alpha-D-ribose 1-diphosphate + adenine [RHEA:16609]

Pathway: AMP biosynthesis via salvage pathway (purine metabolism) in Roseibium suaedae.
